CTP biosynthesis via de novo pathway in Halalkalicoccus paucihalophilus

Class: Pyrimidine metabolism. Proteins placed by automatic annotation (unreviewed entries).

Sub-pathway: UDP from UMP (UMPK route)
Step 1 of 1: UMP kinase (EC 2.7.4.22). Genes: pyrH (HAPAU_12440, A0A151AF06)
  UMP + ATP = UDP + ADP [RHEA:24400]

Sub-pathway: CTP from UDP
Step 2 of 2: CTP synthase (glutamine hydrolyzing) (EC 6.3.4.2). Genes: pyrG (HAPAU_15570, A0A151AFL4)
  UTP + L-glutamine + ATP + H2O = CTP + L-glutamate + ADP + phosphate + 2 H(+) [RHEA:26426]
  UTP + NH4(+) + ATP = CTP + ADP + phosphate + 2 H(+) [RHEA:16597]
  L-glutamine + H2O = L-glutamate + NH4(+) [RHEA:15889]
